Organism: Maribellus comscasis. Proteins placed by automatic annotation (unreviewed entries).

Sub-pathway: D-ribose 5-phosphate from D-ribulose 5-phosphate (non-oxidative stage)
Step 1 of 1: ribose-5-phosphate isomerase (EC 5.3.1.6). Genes: rpiA (GM418_18775, A0A6I6JT51)
  aldehydo-D-ribose 5-phosphate = D-ribulose 5-phosphate [RHEA:14657]

Sub-pathway: D-ribulose 5-phosphate from D-glucose 6-phosphate (oxidative stage)
Step 1 of 3: glucose-6-phosphate dehydrogenase (NADP(+)) (EC 1.1.1.49); glucose-6-phosphate dehydrogenase [NAD(P)(+)] (EC 1.1.1.363). Genes: zwf (GM418_01800, A0A6I6JJI4)
  D-glucose 6-phosphate + NADP(+) = 6-phospho-D-glucono-1,5-lactone + NADPH + H(+) [RHEA:15841]
Step 2 of 3: 6-phosphogluconolactonase (EC 3.1.1.31). Genes: pgl (GM418_01795, A0A6I6JN80)
  6-phospho-D-glucono-1,5-lactone + H2O = 6-phospho-D-gluconate + H(+) [RHEA:12556]
Step 3 of 3: phosphogluconate dehydrogenase (NADP(+)-dependent, decarboxylating) (EC 1.1.1.44). Genes: gnd (GM418_31310, A0A6I6KCE8)
  6-phospho-D-gluconate + NADP(+) = D-ribulose 5-phosphate + CO2 + NADPH [RHEA:10116]

Pathway: pentose phosphate pathway (carbohydrate degradation) in Maribellus comscasis.
